# Biosynthesis of various plant secondary metabolites - Burkholderia lata
KEGG pathway bur00999
Organism: Burkholderia lata (Prokaryotes > Bacteria > Betaproteobacteria > Burkholderia)
Projected from a reference pathway through KEGG orthologs, so not all of it need apply to this organism.
Class: Metabolism > Biosynthesis of other secondary metabolites

Reactions
L-Methionine => S-Adenosyl-L-methionine. Orthophosphate + Diphosphate + S-Adenosyl-L-methionine <=> ATP + L-Methionine + H2O (R00177, EC 2.5.1.6). Catalysed by S-adenosylmethionine synthetase: Bcep18194_A6431.
cis-beta-D-Glucosyl-2-hydroxycinnamate => cis-2-Hydroxycinnamate. cis-beta-D-Glucosyl-2-hydroxycinnamate + H2O <=> cis-2-Hydroxycinnamate + D-Glucose (R04998, EC 3.2.1.21). Catalysed by beta-glucosidase: Bcep18194_B1822, Bcep18194_C6710.
3-Dehydroshikimate => 3,5-Dehydroshikimate. 3-Dehydroshikimate + NADP+ <=> 3,5-Dehydroshikimate + NADPH + H+ (R12885, EC 1.1.1.25). Catalysed by shikimate dehydrogenase: Bcep18194_A3695.
